Peptidoglycan recycling in Acinetobacter tjernbergiae DSM 14971 = CIP 107465

Class: Cell wall biogenesis. Proteins placed by automatic annotation (unreviewed entries).

Member: anhydro-N-acetylmuramic acid kinase (EC 2.7.1.170). Genes: anmK (F990_02178, V2V2J8)
  1,6-anhydro-N-acetyl-beta-muramate + ATP + H2O = N-acetyl-D-muramate 6-phosphate + ADP + H(+) [RHEA:24952]
Member: UDP-N-acetylmuramate L-alanyl-gamma-D-glutamyl-meso-2,6-diaminoheptanedioate ligase (EC 6.3.2.45). Genes: mpl (F990_02142, V2W511)
  UDP-N-acetyl-alpha-D-muramate + L-alanyl-gamma-D-glutamyl-meso-2,6-diaminopimelate + ATP = UDP-N-acetyl-alpha-D-muramoyl-L-alanyl-gamma-D-glutamyl-meso-2,6-diaminopimelate + ADP + phosphate + H(+) [RHEA:29563]
Other members. Genes: nagZ (F990_02560, V2UIN7)
